A KEGG organism pathway
Organism: Burkholderia cepacia DDS 7H-2 (Prokaryotes > Bacteria > Betaproteobacteria > Burkholderia)
Derived from the reference map by orthology, which does not show that the pathway is active here.

## Genes
- secY (DM42_1453): preprotein translocase, SecY subunit [K03076]
- secE (DM42_1487): preprotein translocase, SecE subunit [K03073]
- secG (DM42_2811): preprotein translocase, SecG subunit [K03075]
- secD (DM42_1121): export membrane protein SecD [K03072]
- secF (DM42_1122): export membrane protein SecF [K03074]
- yajC (DM42_1120): preprotein translocase, YajC subunit [K03210]
- yidC (DM42_1790): membrane protein insertase, YidC/Oxa1 family [K03217]
- secA (DM42_1271): preprotein translocase, SecA subunit [K03070; EC 7.4.2.8]
- secB (DM42_2215): protein-export chaperone SecB [K03071]
- ffh (DM42_1249): signal recognition particle protein [K03106; EC 3.6.5.4]
- ftsY (DM42_2260): signal recognition particle-docking protein FtsY [K03110]
- tatA (DM42_1385): twin arginine-targeting translocase, TatA/E family protein [K03116]
- tatB (DM42_1384): twin arginine-targeting protein translocase TatB [K03117]
- tatC (DM42_1383): twin arginine-targeting protein translocase TatC [K03118]
- lepB (DM42_693): signal peptidase I [K03100; EC 3.4.21.89]
- lspA (DM42_2554): signal peptidase II [K03101; EC 3.4.23.36]
- lspA (DM42_596): signal peptidase II [K03101; EC 3.4.23.36]

Name of this pathway: Protein export - Burkholderia cepacia DDS 7H-2
KEGG pathway bced03060
Class: Genetic Information Processing > Folding, sorting and degradation

The protein export is the active transport of proteins from the cytoplasm to the exterior of the cell, or to the periplasmic compartment in Gram-negative bacteria. The sec dependent pathway is the general protein export system that transports newly synthesized proteins into or across the cell membrane. The translocation channel is formed from a conserved trimeric membrane protein complex, called the Sec61/SecY complex. The twin-arginine translocation (Tat) pathway is another protein transport system that transports folded proteins in bacteria, archaea, and chloroplasts. Many Tat systems comprise three functionally different membrane proteins, TatA, TatB, and TatC, but TatA and TatE seem to have overlapping functions, with TatA having by far the more important role.
